Riboflavin metabolism - Candidatus Blochmannia vicinus (nom. nud.)
KEGG pathway bvx00740
Organism: Candidatus Blochmannia vicinus (nom. nud.) (Prokaryotes > Bacteria > Enterobacteria > Blochmanniella)
Projected from a reference pathway through KEGG orthologs, so not all of it need apply to this organism.
Class: Metabolism > Metabolism of cofactors and vitamins

Riboflavin biosynthesis, plants and bacteria, GTP => riboflavin/FMN/FAD (module M00125, complete in this genome):
1) GTP => 2,5-Diamino-6-(5-phospho-D-ribosylamino)pyrimidin-4(3H)-one. GTP + 4 H2O <=> Formate + 2,5-Diamino-6-(5-phospho-D-ribosylamino)pyrimidin-4(3H)-one + 2 Orthophosphate (R00425, EC 3.5.4.25). Catalysed by GTP cyclohydrolase II: ribA (M9408_00460).
2) 2,5-Diamino-6-(5-phospho-D-ribosylamino)pyrimidin-4(3H)-one => 5-Amino-6-(5'-phosphoribosylamino)uracil. 2,5-Diamino-6-(5-phospho-D-ribosylamino)pyrimidin-4(3H)-one + H2O <=> 5-Amino-6-(5'-phosphoribosylamino)uracil + Ammonia (R03459, EC 3.5.4.26). Catalysed by diaminohydroxyphosphoribosylaminopyrimidine deaminase / 5-amino-6-(5-phosphoribosylamino)uracil reductase: ribD (M9408_02765).
3) 5-Amino-6-(5'-phosphoribosylamino)uracil => 5-Amino-6-(5'-phospho-D-ribitylamino)uracil. 5-Amino-6-(5'-phospho-D-ribitylamino)uracil + NADP+ <=> 5-Amino-6-(5'-phosphoribosylamino)uracil + NADPH + H+ (R03458, EC 1.1.1.193). Catalysed by diaminohydroxyphosphoribosylaminopyrimidine deaminase / 5-amino-6-(5-phosphoribosylamino)uracil reductase: ribD.
4) 5-Amino-6-(5'-phospho-D-ribitylamino)uracil => 5-Amino-6-(1-D-ribitylamino)uracil. 5-Amino-6-(5'-phospho-D-ribitylamino)uracil + H2O <=> 5-Amino-6-(1-D-ribitylamino)uracil + Orthophosphate (R07280, EC 3.1.3.104). Catalysed by FMN hydrolase / 5-amino-6-(5-phospho-D-ribitylamino)uracil phosphatase: yigB (M9408_01265).
5) New starting compound: D-Ribulose 5-phosphate => L-3,4-Dihydroxybutan-2-one 4-phosphate. D-Ribulose 5-phosphate <=> L-3,4-Dihydroxybutan-2-one 4-phosphate + Formate (R07281, EC 4.1.99.12). Catalysed by 3,4-dihydroxy 2-butanone 4-phosphate synthase: ribB (M9408_01890).
6) 5-Amino-6-(1-D-ribitylamino)uracil + L-3,4-Dihydroxybutan-2-one 4-phosphate => 6,7-Dimethyl-8-(D-ribityl)lumazine. 5-Amino-6-(1-D-ribitylamino)uracil + L-3,4-Dihydroxybutan-2-one 4-phosphate <=> 6,7-Dimethyl-8-(D-ribityl)lumazine + 2 H2O + Orthophosphate (R04457, EC 2.5.1.78). Catalysed by 6,7-dimethyl-8-ribityllumazine synthase: ribE (M9408_02770).
7) 6,7-Dimethyl-8-(D-ribityl)lumazine => Riboflavin. 2 6,7-Dimethyl-8-(D-ribityl)lumazine <=> Riboflavin + 5-Amino-6-(1-D-ribitylamino)uracil (R00066, EC 2.5.1.9). Catalysed by riboflavin synthase: M9408_00160.
8) Riboflavin => FMN. ATP + Riboflavin <=> ADP + FMN (R00549, EC 2.7.1.26). Catalysed by riboflavin kinase / FMN adenylyltransferase: ribF (M9408_02165).
9) FMN => FAD. ATP + FMN <=> Diphosphate + FAD (R00161, EC 2.7.7.2). Catalysed by riboflavin kinase / FMN adenylyltransferase: ribF.

Further reactions:
* FMN => Riboflavin. FMN + H2O <=> Riboflavin + Orthophosphate (R00548, EC 3.1.3.102). Catalysed by FMN hydrolase / 5-amino-6-(5-phospho-D-ribitylamino)uracil phosphatase: yigB.
* Dimethylallyl phosphate + Reduced FMN => Prenylated FMNH2. Dimethylallyl phosphate + Reduced FMN <=> Prenylated FMNH2 + Orthophosphate (R11225, EC 2.5.1.129). Catalysed by flavin prenyltransferase: M9408_00205.

Compounds on the reference map, across all species:
FAD; GTP; FMN; D-Ribulose 5-phosphate; Dimethylallyl diphosphate; Riboflavin; Ribitol; Reduced riboflavin; 5-Amino-6-(5'-phosphoribosylamino)uracil; 2,5-Diamino-6-(5-phospho-D-ribosylamino)pyrimidin-4(3H)-one; FADH2; Prenol; Lumichrome; Reduced FMN; Dimethylbenzimidazole; 6,7-Dimethyl-8-(D-ribityl)lumazine; 5-Amino-6-(5'-phospho-D-ribitylamino)uracil; 5-Amino-6-(1-D-ribitylamino)uracil; 7-Hydroxy-6-methyl-8-ribityllumazine; L-3,4-Dihydroxybutan-2-one 4-phosphate; 2-Amino-5-formylamino-6-(5-phospho-D-ribosylamino)pyrimidin-4(3H)-one; 2,5-Diamino-6-(5-phospho-D-ribitylamino)pyrimidin-4(3H)-one; Dimethylallyl phosphate; Prenylated FMNH2

Modules complete in this genome:
* Riboflavin biosynthesis, plants and bacteria, GTP => riboflavin/FMN/FAD (M00125)

Related pathways:
* Pentose phosphate pathway; Purine metabolism; Porphyrin metabolism; Terpenoid backbone biosynthesis
